A KEGG organism pathway
Organism: Mesomycoplasma bovoculi (Prokaryotes > Bacteria > Mycoplasmatota > Mesomycoplasma)
The steps and any description are KEGG's general ones. This genome's genes are matched to them by orthology.

Reactions
- D-Glucose 1-phosphate <=> D-Glucose 6-phosphate (R08639, EC 5.4.2.2). Catalysed by phosphoglucomutase: manB (MYB_02415).

This pathway is Streptomycin biosynthesis - Mesomycoplasma bovoculi.
KEGG pathway mbc00521
Class: Metabolism > Biosynthesis of other secondary metabolites
